Organism: Moraxella pluranimalium. Proteins placed by automatic annotation (unreviewed entries).

Sub-pathway: N(2)-acetyl-L-ornithine from L-glutamate
Step 1 of 4: amino-acid N-acetyltransferase (EC 2.3.1.1). Genes: argA (B0680_07705, A0A1T0CLL8)
  L-glutamate + acetyl-CoA = N-acetyl-L-glutamate + CoA + H(+) [RHEA:24292]
Step 1 of 4: amino-acid N-acetyltransferase (EC 2.3.1.1); glutamate N-acetyltransferase (EC 2.3.1.35). Genes: argJ (B0680_03915, A0A1T0CQH1)
  L-glutamate + acetyl-CoA = N-acetyl-L-glutamate + CoA + H(+) [RHEA:24292]
  N(2)-acetyl-L-ornithine + L-glutamate = N-acetyl-L-glutamate + L-ornithine [RHEA:15349]
Step 2 of 4: acetylglutamate kinase (EC 2.7.2.8). Genes: argB (B0680_06895, A0A1T0CMU9)
  N-acetyl-L-glutamate + ATP = N-acetyl-L-glutamyl 5-phosphate + ADP [RHEA:14629]
Step 3 of 4: N-acetyl-gamma-glutamyl-phosphate reductase (EC 1.2.1.38). Genes: argC (B0680_02655, A0A1T0CTW6)
  N-acetyl-L-glutamate 5-semialdehyde + phosphate + NADP(+) = N-acetyl-L-glutamyl 5-phosphate + NADPH + H(+) [RHEA:21588]
Step 4 of 4: acetylornithine transaminase (EC 2.6.1.11). Genes: argD (B0680_03775, A0A1T0CQH6)
  N(2)-acetyl-L-ornithine + 2-oxoglutarate = N-acetyl-L-glutamate 5-semialdehyde + L-glutamate [RHEA:18049]

Sub-pathway: carbamoyl phosphate from bicarbonate
Step 1 of 1: carbamoyl-phosphate synthase (glutamine-hydrolyzing) (EC 6.3.5.5). Genes: carA (B0680_00345, A0A1T0CW12)
  hydrogencarbonate + L-glutamine + 2 ATP + H2O = carbamoyl phosphate + L-glutamate + 2 ADP + phosphate + 2 H(+) [RHEA:18633]
  L-glutamine + H2O = L-glutamate + NH4(+) [RHEA:15889]
Step 1 of 1: carbamoyl-phosphate synthase (glutamine-hydrolyzing) (EC 6.3.5.5); carbamoyl-phosphate synthase (ammonia) (EC 6.3.4.16). Genes: carB (B0680_00335, A0A1T0CV79)
  hydrogencarbonate + L-glutamine + 2 ATP + H2O = carbamoyl phosphate + L-glutamate + 2 ADP + phosphate + 2 H(+) [RHEA:18633]
  hydrogencarbonate + NH4(+) + 2 ATP = carbamoyl phosphate + 2 ADP + phosphate + 2 H(+) [RHEA:18029]

Sub-pathway: L-arginine from L-ornithine and carbamoyl phosphate
Step 2 of 3: argininosuccinate synthase (EC 6.3.4.5). Genes: argG (B0680_02265, A0A1T0CTI7)
  L-citrulline + L-aspartate + ATP = 2-(N(omega)-L-arginino)succinate + AMP + diphosphate + H(+) [RHEA:10932]
Step 3 of 3: argininosuccinate lyase (EC 4.3.2.1). Genes: argH (B0680_08005, A0A1T0CLR3)
  2-(N(omega)-L-arginino)succinate = fumarate + L-arginine [RHEA:24020]

Pathway: L-arginine biosynthesis (amino-acid biosynthesis) in Moraxella pluranimalium.
